Pathway: Tryptophan metabolism - Candidatus Promineifilum breve
KEGG pathway pbf00380
Organism: Candidatus Promineifilum breve (Prokaryotes > Bacteria > Chloroflexota > Promineifilum)
Projected from a reference pathway through KEGG orthologs, so not all of it need apply to this organism.
Class: Metabolism > Amino acid metabolism

[Reactions]
- L-Formylkynurenine => L-Kynurenine. L-Formylkynurenine + H2O <=> Formate + L-Kynurenine (R01959, EC 3.5.1.9). Catalysed by arylformamidase: kynB (CFX0092_A3059).
- 3-Hydroxy-L-kynurenine => 3-Hydroxyanthranilate. 3-Hydroxy-L-kynurenine + H2O <=> 3-Hydroxyanthranilate + L-Alanine (R02668, EC 3.7.1.3). Catalysed by kynureninase: kynU (CFX0092_A3058).
- 5-Hydroxy-L-tryptophan => Serotonin. 5-Hydroxy-L-tryptophan <=> Serotonin + CO2 (R02701, EC 4.1.1.28). Catalysed by aromatic-L-amino-acid/L-tryptophan decarboxylase: CFX0092_A0007.
- L-Tryptophan => Tryptamine. L-Tryptophan <=> Tryptamine + CO2 (R00685, EC 4.1.1.105, 4.1.1.28). Catalysed by aromatic-L-amino-acid/L-tryptophan decarboxylase: CFX0092_A0007.
- L-Formylkynurenine => Formylanthranilate. L-Formylkynurenine + H2O <=> Formylanthranilate + L-Alanine (R03936, EC 3.7.1.3). Catalysed by kynureninase: kynU.
- Formylanthranilate => Anthranilate. Formylanthranilate + H2O <=> Formate + Anthranilate (R00988, EC 3.5.1.9). Catalysed by arylformamidase: kynB.
- L-Kynurenine => Anthranilate. L-Kynurenine + H2O <=> Anthranilate + L-Alanine (R00987, EC 3.7.1.3). Catalysed by kynureninase: kynU.
- 2-Oxoadipate => Glutaryl-CoA. 2-Oxoadipate + CoA + NAD+ <=> Glutaryl-CoA + CO2 + NADH + H+ (R01933, EC 1.2.1.-). Catalysed by dihydrolipoyl dehydrogenase: lpd (CFX0092_A1710); 2-oxoglutarate dehydrogenase E2 component (dihydrolipoamide succinyltransferase): sucB (CFX0092_A3652).
- Crotonoyl-CoA => (S)-3-Hydroxybutanoyl-CoA. (S)-3-Hydroxybutanoyl-CoA <=> Crotonoyl-CoA + H2O (R03026, EC 4.2.1.17). Catalysed by enoyl-CoA hydratase: fadB (CFX0092_A2713).
- Acetoacetyl-CoA => Acetyl-CoA. 2 Acetyl-CoA <=> CoA + Acetoacetyl-CoA (R00238, EC 2.3.1.9). Catalysed by acetyl-CoA C-acetyltransferase: CFX0092_B0457, CFX0092_A1658, CFX0092_A1205, fadA (CFX0092_A2260).
- 5-Hydroxy-N-formylkynurenine => 5-Hydroxykynurenine. 5-Hydroxy-N-formylkynurenine + H2O <=> 5-Hydroxykynurenine + Formate (R04911, EC 3.5.1.9). Catalysed by arylformamidase: kynB.
- 5-Hydroxykynurenine => 5-Hydroxykynurenamine. 5-Hydroxykynurenamine + CO2 <=> 5-Hydroxykynurenine (R04909, EC 4.1.1.28). Catalysed by aromatic-L-amino-acid/L-tryptophan decarboxylase: CFX0092_A0007.
